7-cyano-7-deazaguanine biosynthesis in Pseudomonas tructae

Class: Purine metabolism. Proteins placed by automatic annotation (unreviewed entries).

Member: 6-carboxytetrahydropterin synthase (EC 4.1.2.50). Genes: queD (EXN22_10620, A0A411MH18)
  7,8-dihydroneopterin 3'-triphosphate + H2O = 6-carboxy-5,6,7,8-tetrahydropterin + triphosphate + acetaldehyde + 2 H(+) [RHEA:27966]
Member: 7-carboxy-7-deazaguanine synthase (EC 4.3.99.3). Genes: queE (EXN22_07925, A0A411MFL9)
  6-carboxy-5,6,7,8-tetrahydropterin + H(+) = 7-carboxy-7-carbaguanine + NH4(+) [RHEA:27974]
Member: 7-cyano-7-deazaguanine synthase (EC 6.3.4.20). Genes: queC (EXN22_07930, A0A411MG22)
  7-carboxy-7-carbaguanine + NH4(+) + 2 ATP = 7-cyano-7-carbaguanine + 2 AMP + 2 diphosphate + 2 H(+) [RHEA:27982]
